Pathway: Th1 and Th2 cell differentiation - Bos indicus (zebu cattle)
KEGG pathway biu04658
Organism: Bos indicus (zebu cattle) (Eukaryotes > Animals > Mammals > Artiodactyla)
Derived from the reference map by orthology, which does not show that the pathway is active here.
Class: Organismal Systems > Immune system

[Interactions and regulation (reference wiring, genes placed by orthology)]
- DLL1/DLL4/DLL3 activates NOTCH3.
- NOTCH3 activates the complex of MAML2/MAML3 + RBPJ/RBPJL and the complex of NFKB1 + RELA.
- The complex of NFKB1 + RELA induces expression of IFNG.
- The complex of MAML2/MAML3 + RBPJ/RBPJL induces expression of TBX21.
- IFNG activates IFNGR1/IFNGR2.
- IFNGR1/IFNGR2 activates STAT1.
- IFNGR1/IFNGR2 binds JAK1/JAK2.
- STAT1 induces expression of TBX21, IFNG and IL12RB1/IL12RB2.
- IL12A/IL12B activates IL12RB1/IL12RB2.
- IL12RB1/IL12RB2 activates STAT4.
- IL12RB1/IL12RB2 binds JAK2 and TYK2.
- STAT4 induces expression of TBX21, IFNG and IL12RB1/IL12RB2.
- CD4 binds LCK.
- LCK activates ZAP70.
- ZAP70 activates LAT.
- LAT activates PLCG1.
- PLCG1 activates D-myo-Inositol 1,4,5-trisphosphate and Diacylglycerol.
- Diacylglycerol activates PRKCQ.
- PRKCQ indirectly activates CHUK/IKBKB.
- CHUK/IKBKB phosphorylates NFKBIB/NFKBIA/NFKBIE.
- Calcium cation activates PPP3CB group (PPP3CB, PPP3CA, PPP3CC, PPP3R2, PPP3R1).
- PPP3CB group activates NFATC2/NFATC1/NFATC3 by dephosphorylation.
- NFATC2/NFATC1/NFATC3 induces expression of TBX21, IFNG, IL12RB1/IL12RB2, GATA3, IL2RA, IL4R, IL4, IL2, IL5 and IL13.
- 109576545 [MHC2] group (109576545 [MHC2], 109576596 [MHC2], 109576666 [MHC2], 109576780 [MHC2], 109577038 [MHC2], 109577039 [MHC2], 109577041 [MHC2], 109577042 [MHC2], 109577307 [MHC2], 109577316 [MHC2]) activates CD247.
- CD247 binds ZAP70.
- MAPK1/MAPK3 activates FOS by phosphorylation.
- FOS induces expression of TBX21, IFNG, IL12RB1/IL12RB2, GATA3, IL2RA, IL4R, IL4, IL2, IL5 and IL13.
- NFKB1/RELA dissociates from NFKBIB/NFKBIA/NFKBIE.
- NFKB1/RELA induces expression of TBX21, IFNG, IL12RB1/IL12RB2, GATA3, IL2RA, IL4R, IL4, IL2, IL5 and IL13.
- IL2 activates IL2RA/IL2RB/IL2RG.
- IL2RA/IL2RB/IL2RG activates STAT5B/109574089 [STAT5A].
- IL2RA/IL2RB/IL2RG binds JAK1/JAK3.
- STAT5B/109574089 [STAT5A] induces expression of GATA3, IL2RA, IL4R, IL4 and IL2.
- MAPK14/MAPK13 activates JUN by phosphorylation.
- JUN induces expression of TBX21, IFNG, IL12RB1/IL12RB2, GATA3, IL2RA, IL4R, IL4, IL2, IL5 and IL13.
- MAPK8/MAPK10/MAPK9 activates JUN by phosphorylation.
- IL4 activates IL4R.
- IL4R activates STAT6.
- IL4R binds JAK1/JAK3.
- STAT6 induces expression of GATA3, IL2RA, IL4R, IL4 and IL2.
- GATA3 induces expression of GATA3, IL2RA, IL4R, IL4, IL2, IL5, IL13 and MAF.
- GATA3 inhibits TBX21.
- GATA3 represses expression of IL12RB1/IL12RB2.
- TBX21 induces expression of IFNG and IL12RB1/IL12RB2.
- TBX21 represses expression of GATA3 and IL4.
- TBX21 binds RUNX3.
- JAG1 activates NOTCH1/NOTCH2.
- NOTCH1/NOTCH2 activates the complex of MAML2/MAML3 + RBPJ/RBPJL.
- The complex of MAML2/MAML3 + RBPJ/RBPJL induces expression of GATA3 and IL4.
- MAF induces expression of IL2RA, IL4R and IL4.

[Genes]
- PLCG1 (109567698): 1-phosphatidylinositol 4,5-bisphosphate phosphodiesterase gamma-1 [K01116; EC 3.1.4.11]
- NFKB1 (109560296): LOW QUALITY PROTEIN: nuclear factor NF-kappa-B p105 subunit [K02580]
- NFKBIB (109572576): NF-kappa-B inhibitor beta [K02581]
- NOTCH1 (109565681): LOW QUALITY PROTEIN: neurogenic locus notch homolog protein 1 [K02599]
- PPP3CB (109553732): serine/threonine-protein phosphatase 2B catalytic subunit beta isoform isoform X1 [K04348; EC 3.1.3.16]
- PPP3CA (109560300): serine/threonine-protein phosphatase 2B catalytic subunit alpha isoform isoform X1 [K04348; EC 3.1.3.16]
- PPP3CC (109563107): serine/threonine-protein phosphatase 2B catalytic subunit gamma isoform isoform X1 [K04348; EC 3.1.3.16]
- MAPK1 (109570973): mitogen-activated protein kinase 1 [K04371; EC 2.7.11.24]
- MAPK3 (109578667): mitogen-activated protein kinase 3 [K04371; EC 2.7.11.24]
- FOS (109565363): proto-oncogene c-Fos [K04379]
- MAPK8 (109553773): mitogen-activated protein kinase 8 isoform X1 [K04440; EC 2.7.11.24]
- MAPK10 (109560650): mitogen-activated protein kinase 10 isoform X1 [K04440; EC 2.7.11.24]
- MAPK9 (109561331): mitogen-activated protein kinase 9 isoform X1 [K04440; EC 2.7.11.24]
- MAPK14 (109577010): mitogen-activated protein kinase 14 isoform X1 [K04441; EC 2.7.11.24]
- MAPK13 (109577419): mitogen-activated protein kinase 13 [K04441; EC 2.7.11.24]
- NFATC1 (109577750): nuclear factor of activated T-cells, cytoplasmic 1 isoform X1 [K04446]
- JAK2 (109562906): tyrosine-protein kinase JAK2 isoform X1 [K04447; EC 2.7.10.2]
- JUN (109556235): transcription factor AP-1 [K04448]
- CHUK (109553086): inhibitor of nuclear factor kappa-B kinase subunit alpha isoform X1 [K04467; EC 2.7.11.10]
- IFNG (109558719): interferon gamma [K04687]
- NFKBIA (109575581): NF-kappa-B inhibitor alpha [K04734]
- RELA (109554392): transcription factor p65 [K04735]
- IL12RB1 (109561420): interleukin-12 receptor subunit beta-1 isoform X1 [K05063]
- IL12RB2 (109556179): interleukin-12 receptor subunit beta-2 [K05064]
- IL2RA (109567961): interleukin-2 receptor subunit alpha [K05068]
- IL2RB (109559534): interleukin-2 receptor subunit beta [K05069]
- IL2RG (109555190): cytokine receptor common subunit gamma [K05070]
- IL4R (109578521): interleukin-4 receptor subunit alpha isoform X1 [K05071]
- IFNGR1 (109563984): interferon gamma receptor 1 [K05132]
- IFNGR2 (109569763): interferon gamma receptor 2 [K05133]
- IL12A (109564477): interleukin-12 subunit alpha [K05406]
- IL12B (109561305): interleukin-12 subunit beta [K05425]
- IL5 (109561216): interleukin-5 [K05428]
- IL2 (109571028): interleukin-2 [K05429]
- IL4 (109561213): interleukin-4 [K05430]
- IL13 (109561215): interleukin-13 [K05435]
- LCK (109572368): tyrosine-protein kinase Lck [K05856; EC 2.7.10.2]
- NFKBIE (109577350): NF-kappa-B inhibitor epsilon [K05872]
- DLL1 (109564135): delta-like protein 1 [K06051]
- DLL4 (109564955): delta-like protein 4 [K06051]
- DLL3 (109572127): delta-like protein 3 [K06051]
- JAG1 (109567857): protein jagged-1 isoform X1 [K06052]
- RBPJ (109560381): recombining binding protein suppressor of hairless isoform X1 [K06053]
- RBPJL (109567480): recombining binding protein suppressor of hairless-like protein [K06053]
- MAML2 (109569533): mastermind [K06061]
- MAML3 (109571357): mastermind [K06061]
- PPP3R2 (109563306): calcineurin subunit B type 2 [K06268]
- PPP3R1 (109566227): calcineurin subunit B type 1 [K06268]
- CD3D (109569960): T-cell surface glycoprotein CD3 delta chain [K06450]
- CD3E (109569940): T-cell surface glycoprotein CD3 epsilon chain [K06451]
- CD3G (109569992): T-cell surface glycoprotein CD3 gamma chain [K06452]
- CD247 (109577671): T-cell surface glycoprotein CD3 zeta chain isoform X1 [K06453]
- CD4 (109558922): T-cell surface glycoprotein CD4 [K06454]
- 109576545: DLA class II histocompatibility antigen, DR-1 beta chain-like [K06752]
- 109576596: HLA class II histocompatibility antigen, DO alpha chain-like isoform X1 [K06752]
- 109576666: DLA class II histocompatibility antigen, DR-1 beta chain-like [K06752]
- 109576780: SLA class II histocompatibility antigen, DQ haplotype D alpha chain-like [K06752]
- 109577038: SLA class II histocompatibility antigen, DQ haplotype D alpha chain-like [K06752]
- 109577039: SLA class II histocompatibility antigen, DQ haplotype D alpha chain [K06752]
- 109577041: LOW QUALITY PROTEIN: DLA class II histocompatibility antigen, DR-1 beta chain-like [K06752]
- 109577042: HLA class II histocompatibility antigen, DR alpha chain [K06752]
- 109577307: LOW QUALITY PROTEIN: HLA class II histocompatibility antigen, DM alpha chain [K06752]
- 109577316: HLA class II histocompatibility antigen, DM beta chain isoform X1 [K06752]
- IKBKB (109553353): inhibitor of nuclear factor kappa-B kinase subunit beta [K07209; EC 2.7.11.10]
- ZAP70 (109565800): tyrosine-protein kinase ZAP-70 isoform X1 [K07360; EC 2.7.10.2]
- LAT (109578681): linker for activation of T-cells family member 1 isoform X1 [K07362]
- MAF (109571604): transcription factor Maf [K09035]
- RUNX3 (109573737): LOW QUALITY PROTEIN: runt-related transcription factor 3 [K09279]
- TBX21 (109574482): T-box transcription factor TBX21 [K10166]
- JAK1 (109556202): LOW QUALITY PROTEIN: tyrosine-protein kinase JAK1 [K11217; EC 2.7.10.2]
- JAK3 (109561426): tyrosine-protein kinase JAK3 [K11218; EC 2.7.10.2]
- TYK2 (109561587): non-receptor tyrosine-protein kinase TYK2 [K11219; EC 2.7.10.2]
- STAT1 (109568771): signal transducer and activator of transcription 1-alpha/beta [K11220]
- STAT4 (109575487): signal transducer and activator of transcription 4 [K11222]
- 109574089: signal transducer and activator of transcription 5A-like [K11223]
- STAT5B (109573773): signal transducer and activator of transcription 5B isoform X1 [K11224]
- STAT6 (109559334): signal transducer and activator of transcription 6 [K11225]
- NFATC2 (109567554): nuclear factor of activated T-cells, cytoplasmic 2 isoform X1 [K17332]
- NFATC3 (109572084): nuclear factor of activated T-cells, cytoplasmic 3 isoform X1 [K17333]
- GATA3 (109567939): trans-acting T-cell-specific transcription factor GATA-3 isoform X1 [K17895]
- PRKCQ (109567889): protein kinase C theta type [K18052; EC 2.7.11.13]
- NOTCH2 (109555853): neurogenic locus notch homolog protein 2 isoform X1 [K20994]
- NOTCH3 (109561483): LOW QUALITY PROTEIN: neurogenic locus notch homolog protein 3 [K20995]
